# Nicotinate and nicotinamide metabolism - Allofrancisella guangzhouensis
KEGG pathway fgu00760
Organism: Allofrancisella guangzhouensis (Prokaryotes > Bacteria > other Gammaproteobacteria > Allofrancisella)
Projected from a reference pathway through KEGG orthologs, so not all of it need apply to this organism.
Only part of this genome's gene assignments is listed here.
Class: Metabolism > Metabolism of cofactors and vitamins

Reactions
- Nicotinate D-ribonucleotide <=> Deamino-NAD+. ATP + Nicotinate D-ribonucleotide <=> Diphosphate + Deamino-NAD+ (R03005, EC 2.7.7.1). Catalysed by bifunctional NMN adenylyltransferase/nudix hydrolase: SD28_07310.
- Nicotinamide D-ribonucleotide <=> NAD+. ATP + Nicotinamide D-ribonucleotide <=> Diphosphate + NAD+ (R00137, EC 2.7.7.1). Catalysed by bifunctional NMN adenylyltransferase/nudix hydrolase: SD28_07310.
